MRPL1: predicted functional interactions
Reactome functional interaction network. Organism: Homo sapiens.

MRPL1 has a predicted functional interaction (classifier score) with C1QBP (0.89), IGF2BP3 (0.89), MTRFR (0.89), RPL12 (0.88), RPL19 (0.88), RPL26 (0.95), RPS20 (0.93), RPS6 (0.89), RPS8 (0.93), TSFM (0.92).